One subsystem of Minicystis-rosea (paromita98/RECONSTRUCTION-OF-GENOME-SCALE-METABOLIC-MODEL), a genome-scale metabolic model of Minicystis rosea: 7 reactions and 3 genes.

1. (S)-Lactate:ferricytochrome-c 2-oxidoreductase, EC 1.1.2.3
   2 Cytochrome c3+ + L-Lactate -> Pyruvate + 2 H+ + 2 Cytochrome c2+  (cytosol)
   Genes: NZ_CP016211_1_10954619_10953555

2. pyruvate ferredoxin oxidoreductase, EC 1.2.7.1, 1.2.7.2
   CO2 + H+ + Acetyl-CoA + 2 Reducedferredoxin <-> Pyruvate + CoA + 2 Oxidizedferredoxin  (cytosol)

3. PDH2, EC 1.2.7.1, 1.2.7.2
   Pyruvate + 2 H+ + CoA + FMN -> CO2 + Acetyl-CoA + FMNH2  (cytosol)

4. acetyl-CoA:phosphate acetyltransferase, EC 2.3.1.8
   Phosphate + Acetyl-CoA <-> CoA + Acetylphosphate  (cytosol)

5. ATP:acetate phosphotransferase, EC 2.7.2.15, 2.7.2.1
   ATP + Acetate <-> ADP + Acetylphosphate  (cytosol)

6. (R)-Lactate:ferricytochrome-c-553 2-oxidoreductase, EC 1.1.2.5
   D-Lactate + 2 Ferricytochrome c-553 <-> Pyruvate + 2 Ferrocytochrome c-553  (cytosol)
   Genes: NZ_CP016211_1_1289300_1290637 or NZ_CP016211_1_2319770_2318433

7. 2-oxobutanoate:ferredoxin 2-oxidoreductase (CoA-propionylating), EC 1.2.7.1, 1.2.7.2
   CoA + 2-Oxobutyrate + 2 Oxidizedferredoxin -> CO2 + H+ + Propionyl-CoA + 2 Reducedferredoxin  (cytosol)

Genes: NZ_CP016211_1_10954619_10953555, NZ_CP016211_1_1289300_1290637, NZ_CP016211_1_2319770_2318433

Subsystem: lactate fermentation to acetate, CO2 and hydrogen (Desulfovibrionales)